Glycogen biosynthesis in Maribacter luteus

Class: Glycan biosynthesis. Proteins placed by automatic annotation (unreviewed entries).

Other members. Genes: glgB (GJ691_15105, A0A6I2MRK2)
